Aminoacyl-tRNA biosynthesis in Gardnerella lacydonensis
Subsystem of 698956.3 (emmamglass/Gardnerella_Pangenome), a genome-scale metabolic model of Gardnerella lacydonensis. It holds 19 reactions and 23 genes.
The model file names no subsystems; reactions are grouped by the subsystem or pathway that their identifiers have in BiGG, VMH, KEGG or MetaCyc, so a group may be only a fragment of its pathway.
The model names genes by KEGG entries, such as gvh:HMPREF9231_1070. These are probably homologs, not this organism's own genes.

1. Isoleucyl-tRNA synthetase, EC 6.1.1.5
   L-Isoleucine + tRNA(Ile) + ATP <-> L-Isoleucyl-tRNA(Ile) + PPi + AMP + H+  (cytosol)
   Genes: gvh:HMPREF9231_1070

2. L-Lysine:tRNALys ligase (AMP-forming), EC 6.1.1.6
   L-Lysine + tRNA(Lys) + ATP <-> L-Lysyl-tRNA + PPi + AMP  (cytosol)
   Genes: gvg:HMPREF0421_20537 or mul:MUL_1626

3. L-Phenylalanine:tRNA(Ala) ligase (AMP-forming), EC 6.1.1.20
   L-Phenylalanine + tRNA(Phe) + ATP <-> L-Phenylalanyl-tRNA(Phe) + PPi + AMP + H+  (cytosol)
   Genes: gvh:HMPREF9231_0965 or gvg:HMPREF0421_20584

4. Alanine---Trna Ligase, EC 6.1.1.7
   ATP + L-Alanine + tRNA(Ala) <-> PPi + AMP + H+ + L-Alanyl-tRNA  (cytosol)
   Genes: gvh:HMPREF9231_0443

5. L-Cysteine:tRNA(Cys) ligase (AMP-forming), EC 6.1.1.16
   tRNA(Cys) + ATP + L-Cysteine <-> L-Cysteinyl-tRNA(Cys) + PPi + AMP + H+  (cytosol)
   Genes: gvg:HMPREF0421_21138

6. Histidyl-tRNA synthetase, EC 6.1.1.21
   L-Histidine + tRNA(His) + ATP <-> L-Histidyl-tRNA(His) + PPi + AMP + H+  (cytosol)
   Genes: gvg:HMPREF0421_20833

7. L-Methionine:tRNAMet ligase (AMP-forming), EC 6.1.1.10
   tRNA(Met) + ATP + L-Methionine <-> L-Methionyl-tRNA + PPi + AMP + H+  (cytosol)
   Genes: gvg:HMPREF0421_20283

8. L-Tyrosine:tRNA(Tyr) ligase (AMP-forming), EC 6.1.1.1
   tRNA(Tyr) + ATP + L-Tyrosine <-> L-Tyrosyl-tRNA(Tyr) + PPi + AMP + H+  (cytosol)
   Genes: gvh:HMPREF9231_0961

9. L-Leucine:tRNA(Leu) ligase (AMP-forming), EC 6.1.1.4
   tRNA(Leu) + ATP + L-Leucine <-> L-Leucyl-tRNA + PPi + AMP + H+  (cytosol)
   Genes: gvh:HMPREF9231_0829

10. L-Threonine:tRNA(Thr) ligase (AMP-forming), EC 6.1.1.3
   tRNA(Thr) + ATP + L-Threonine <-> L-Threonyl-tRNA(Thr) + PPi + AMP + 2 H+  (cytosol)
   Genes: gvg:HMPREF0421_20690

11. Aspartyl-tRNA synthetase, EC 6.1.1.12, 6.1.1.23
   tRNA(Asp) + ATP + L-Aspartate <-> L-Aspartyl-tRNA(Asp) + PPi + AMP + H+  (cytosol)
   Genes: gvg:HMPREF0421_20832

12. Arginyl-tRNA synthetase, EC 6.1.1.19
   L-Arginine + tRNA(Arg) + ATP <-> L-Arginyl-tRNA + PPi + AMP + H+  (cytosol)
   Genes: gvh:HMPREF9231_0203

13. L-Tryptophan -tRNA(Trp) ligase (AMP-forming), EC 6.1.1.2
   L-Tryptophan + tRNA(Trp) + ATP <-> L-Tryptophanyl-tRNA(Trp) + PPi + AMP + H+  (cytosol)
   Genes: gvg:HMPREF0421_20153

14. L-Valine:tRNAVal ligase (AMP-forming), EC 6.1.1.9
   tRNA(Val) + ATP + L-Valine <-> L-Valyl-tRNA(Val) + PPi + AMP + H+  (cytosol)
   Genes: gvh:HMPREF9231_0202

15. Glycine:tRNA(Gly) ligase (AMP-forming), EC 6.1.1.14
   tRNA(Gly) + ATP + Glycine <-> Glycyl-tRNA(Gly) + PPi + AMP + H+  (cytosol)
   Genes: gvg:HMPREF0421_20511

16. L-Proline:tRNA(Pro) ligase (AMP-forming), EC 6.1.1.15
   tRNA(Pro) + ATP + L-Proline <-> L-Prolyl-tRNA(Pro) + PPi + AMP + 2 H+  (cytosol)
   Genes: gvh:HMPREF9231_0633

17. L-Serine:tRNA(Ser) ligase (AMP-forming), EC 6.1.1.11
   tRNA(Ser) + ATP + L-Serine <-> L-Seryl-tRNA(Ser) + PPi + AMP + 2 H+  (cytosol)
   Genes: gvg:HMPREF0421_20415

18. Glu-Trna(Gln):L-Glutamine Amido-Ligase(Adp-Forming), EC 6.3.5.7
   Glu-tRNA(Gln) + H2O + ATP + L-Glutamine <-> Gln-tRNA(Gln) + ADP + Phosphate + L-Glutamate + H+  (cytosol)
   Genes: gvg:HMPREF0421_20063 or gvg:HMPREF0421_20064 or gvg:HMPREF0421_20065 or nac:AQV86_03005

19. Asp-tRNA(Asn):L-glutamine amido-ligase (ADP-forming), EC 6.3.5.6
   Asn-tRNA(Asn) + ADP + Phosphate + L-Glutamate + 2 H+ <-> Asp-tRNA(Asn) + H2O + ATP + L-Glutamine  (cytosol)
   Genes: gvg:HMPREF0421_20063 or gvg:HMPREF0421_20064 or gvg:HMPREF0421_20065 or nac:AQV86_03005

Genes: gvh:HMPREF9231_1070, gvg:HMPREF0421_20537, mul:MUL_1626, gvh:HMPREF9231_0965, gvg:HMPREF0421_20584, gvh:HMPREF9231_0443, gvg:HMPREF0421_21138, gvg:HMPREF0421_20833, gvg:HMPREF0421_20283, gvg:HMPREF0421_20063, gvg:HMPREF0421_20064, gvg:HMPREF0421_20065, nac:AQV86_03005, gvh:HMPREF9231_0961, gvh:HMPREF9231_0829, gvg:HMPREF0421_20690, gvg:HMPREF0421_20832, gvh:HMPREF9231_0203, gvg:HMPREF0421_20153, gvh:HMPREF9231_0202, gvg:HMPREF0421_20511, gvh:HMPREF9231_0633, gvg:HMPREF0421_20415